A KEGG organism pathway
Organism: Nitratireductor kimnyeongensis (Prokaryotes > Bacteria > Alphaproteobacteria > Nitratireductor)
Genes are placed on KEGG's reference pathway by orthology. The organism may not use every step.
Only part of this genome's gene assignments is listed here.

[Reactions]
* Chloroacetaldehyde => Chloroacetic acid. Chloroacetaldehyde + NAD+ + H2O <=> Chloroacetic acid + NADH + H+ (R05286, EC 1.2.1.3). Catalysed by aldehyde dehydrogenase (NAD+): KW403_03285, KW403_04665, KW403_11865, KW403_19045.
* trans-3-Chloro-2-propene-1-ol => trans-3-Chloroallyl aldehyde. trans-3-Chloro-2-propene-1-ol + NAD+ <=> trans-3-Chloroallyl aldehyde + NADH + H+ (R05233, EC 1.1.1.1). Catalysed by S-(hydroxymethyl)glutathione dehydrogenase / alcohol dehydrogenase: KW403_00695, KW403_02535.
* trans-3-Chloroallyl aldehyde => trans-3-Chloroacrylic acid. trans-3-Chloroallyl aldehyde + H2O <=> trans-3-Chloroacrylic acid + 2 H+ (R05237, EC 1.2.1.3). Catalysed by aldehyde dehydrogenase (NAD+): KW403_03285, KW403_04665, KW403_11865, KW403_19045.
* cis-3-Chloro-2-propene-1-ol => cis-3-Chloroallyl aldehyde. cis-3-Chloro-2-propene-1-ol + NAD+ <=> cis-3-Chloroallyl aldehyde + NADH + H+ (R05234, EC 1.1.1.1). Catalysed by S-(hydroxymethyl)glutathione dehydrogenase / alcohol dehydrogenase: KW403_00695, KW403_02535.
* cis-3-Chloroallyl aldehyde => cis-3-Chloroacrylic acid. cis-3-Chloroallyl aldehyde + H2O <=> cis-3-Chloroacrylic acid + 2 H+ (R05238, EC 1.2.1.3). Catalysed by aldehyde dehydrogenase (NAD+): KW403_03285, KW403_04665, KW403_11865, KW403_19045.

This pathway is Chloroalkane and chloroalkene degradation - Nitratireductor kimnyeongensis.
KEGG pathway nki00625
Class: Metabolism > Xenobiotics biodegradation and metabolism
